L-phenylalanine degradation in Carex littledalei

Class: Amino-acid degradation. Proteins placed by automatic annotation (unreviewed entries).

Sub-pathway: acetoacetate and fumarate from L-phenylalanine
Step 4 of 6: homogentisate 1,2-dioxygenase (EC 1.13.11.5). Genes: FCM35_KLT18166 (A0A833RNL0)
  homogentisate + O2 = 4-maleylacetoacetate + H(+) [RHEA:15449]
Step 6 of 6: fumarylacetoacetase (EC 3.7.1.2). Genes: FCM35_KLT14673 (A0A833VDF8)
  4-fumarylacetoacetate + H2O = acetoacetate + fumarate + H(+) [RHEA:10244]
